A KEGG organism pathway
Organism: Streptomyces tubbatahanensis (Prokaryotes > Bacteria > Actinomycetota > Streptomyces)
Genes are placed on KEGG's reference pathway by orthology. The organism may not use every step.

Reactions:
- 2-Hydroxy-2,4-pentadienoate => 4-Hydroxy-2-oxopentanoate. 2-Hydroxy-2,4-pentadienoate + H2O <=> 4-Hydroxy-2-oxopentanoate (R02601, EC 4.2.1.80). Catalysed by 2-keto-4-pentenoate hydratase: MMF93_22405.
- 4-Hydroxy-2-oxopentanoate => Pyruvate + Acetaldehyde. Acetaldehyde + Pyruvate <=> 4-Hydroxy-2-oxopentanoate (R00750, EC 4.1.3.39). Catalysed by 4-hydroxy 2-oxovalerate aldolase: dmpG (MMF93_22415).
- Acetaldehyde <=> Acetyl-CoA. Acetaldehyde + CoA + NAD+ <=> Acetyl-CoA + NADH + H+ (R00228, EC 1.2.1.10). Catalysed by acetaldehyde dehydrogenase: MMF93_22410.

The pathway described above: Xylene degradation - Streptomyces tubbatahanensis
KEGG pathway stub00622
Class: Metabolism > Xenobiotics biodegradation and metabolism
